Organism: Davidia involucrata
Source: MapMan bin assignment (PLAZA 5.0)

Genes assigned to this bin (1):
- Dinv23663

MapMan bin: RNA processing > pre-mRNA splicing > U2-type-intron-specific major spliceosome > U5 small nuclear ribonucleoprotein particle (snRNP) > protein factor (PRPF6/PRP1/STA1)
Identifier: 16.2.1.4.5
Parent bin: RNA processing > pre-mRNA splicing > U2-type-intron-specific major spliceosome > U5 small nuclear ribonucleoprotein particle (snRNP)
